Organism: Nocardioides ganghwensis. Proteins placed by automatic annotation (unreviewed entries).

Sub-pathway: XMP from IMP
Step 1 of 1: IMP dehydrogenase (EC 1.1.1.205). Genes: guaB (EUA07_12670, A0A4Q2SAF2)
  IMP + NAD(+) + H2O = XMP + NADH + H(+) [RHEA:11708]

Pathway: XMP biosynthesis via de novo pathway (purine metabolism) in Nocardioides ganghwensis.
